Selenocysteinyl-tRNA(Sec) biosynthesis in Orrella marina

Class: Aminoacyl-tRNA biosynthesis. Proteins placed by automatic annotation (unreviewed entries).

Sub-pathway: L-seryl-tRNA(Sec) from L-serine and tRNA(Sec)
Step 1 of 1: serine--tRNA ligase (EC 6.1.1.11). Genes: serS (DBV39_11015, A0A2R4XKA7)
  tRNA(Sec) + L-serine + ATP = L-seryl-tRNA(Sec) + AMP + diphosphate + H(+) [RHEA:42580]
  tRNA(Ser) + L-serine + ATP = L-seryl-tRNA(Ser) + AMP + diphosphate + H(+) [RHEA:12292]
